Clusters of the STRING functional association network
Organism: Cajanus cajan
Each line gives the genes, then the name.

KK1_045974, KK1_045931, KK1_044235, KK1_044160, KK1_044044, KK1_043217, KK1_043050, KK1_042964, KK1_043048, KK1_042823, KK1_042187, KK1_041618, KK1_041549, KK1_040783, KK1_039258, KK1_037485, KK1_037507, KK1_036439, KK1_036384, KK1_035818, KK1_035894, KK1_034893, KK1_034704, KK1_034579, KK1_034560, KK1_033806, KK1_033742, KK1_033646, KK1_033428, KK1_032653, KK1_031884, KK1_029569, KK1_028303, KK1_028320, KK1_027790, KK1_025593, KK1_025191, KK1_024832, KK1_024273, KK1_001225, KK1_003614, KK1_016398, KK1_018603, KK1_019156, KK1_022558, KK1_008972, KK1_009384, KK1_005198, KK1_007596, KK1_020792, KK1_050415, KK1_049617, KK1_050255 -> FHY3/FAR1 family, and FAR1 DNA binding domain
KK1_045974, KK1_045931, KK1_044235, KK1_044160, KK1_044044, KK1_043217, KK1_043050, KK1_042964, KK1_043048, KK1_042823, KK1_041618, KK1_041549, KK1_040783, KK1_039258, KK1_037485, KK1_037507, KK1_036439, KK1_036384, KK1_035818, KK1_035894, KK1_034893, KK1_034579, KK1_033428, KK1_032653, KK1_031884, KK1_029569, KK1_028303, KK1_028320, KK1_027790, KK1_025593, KK1_025191, KK1_024832, KK1_024273, KK1_001225, KK1_003614, KK1_016398, KK1_018603, KK1_019156, KK1_022558, KK1_008972, KK1_009384, KK1_005198, KK1_020792, KK1_050415, KK1_049617, KK1_050255 -> FHY3/FAR1 family, and FAR1 DNA binding domain
KK1_045974, KK1_045931, KK1_044235, KK1_043217, KK1_043050, KK1_042964, KK1_043048, KK1_041618, KK1_041549, KK1_040783, KK1_039258, KK1_037485, KK1_037507, KK1_036439, KK1_036384, KK1_035818, KK1_035894, KK1_034579, KK1_033428, KK1_032653, KK1_031884, KK1_029569, KK1_028303, KK1_028320, KK1_025593, KK1_025191, KK1_024273, KK1_001225, KK1_003614, KK1_016398, KK1_018603, KK1_019156, KK1_022558, KK1_008972, KK1_009384, KK1_020792, KK1_050415, KK1_049617, KK1_050255 -> FHY3/FAR1 family, and FAR1 DNA binding domain
KK1_045974, KK1_045931, KK1_044235, KK1_043217, KK1_043050, KK1_042964, KK1_043048, KK1_041618, KK1_041549, KK1_040783, KK1_039258, KK1_037485, KK1_037507, KK1_036439, KK1_036384, KK1_035818, KK1_035894, KK1_034579, KK1_033428, KK1_032653, KK1_031884, KK1_029569, KK1_028303, KK1_025593, KK1_025191, KK1_024273, KK1_001225, KK1_003614, KK1_016398, KK1_018603, KK1_019156, KK1_020792, KK1_050415, KK1_049617 -> FHY3/FAR1 family, and FAR1 DNA binding domain
KK1_045974, KK1_045931, KK1_043217, KK1_042964, KK1_043048, KK1_041618, KK1_040783, KK1_039258, KK1_037507, KK1_036439, KK1_036384, KK1_035818, KK1_035894, KK1_033428, KK1_032653, KK1_031884, KK1_029569, KK1_028303, KK1_025593, KK1_025191, KK1_024273, KK1_001225, KK1_018603, KK1_019156, KK1_020792, KK1_050415, KK1_049617 -> FHY3/FAR1 family, and FAR1 DNA binding domain
KK1_045974, KK1_043217, KK1_042964, KK1_041618, KK1_040783, KK1_039258, KK1_037507, KK1_036439, KK1_036384, KK1_035818, KK1_035894, KK1_032653, KK1_031884, KK1_029569, KK1_028303, KK1_024273, KK1_001225, KK1_019156, KK1_020792, KK1_050415, KK1_049617 -> FHY3/FAR1 family, and FAR1 DNA binding domain
KK1_043217, KK1_042964, KK1_041618, KK1_040783, KK1_039258, KK1_036439, KK1_036384, KK1_035818, KK1_035894, KK1_032653, KK1_029569, KK1_019156 -> FHY3/FAR1 family, and FAR1 DNA binding domain
KK1_042964, KK1_040783, KK1_039258, KK1_035818, KK1_035894, KK1_032653, KK1_029569 -> FHY3/FAR1 family, and FAR1 DNA binding domain
KK1_037507, KK1_001225, KK1_020792, KK1_050415, KK1_049617 -> FHY3/FAR1 family, and FAR1 DNA binding domain
KK1_045931, KK1_043048, KK1_033428, KK1_025593, KK1_025191, KK1_018603 -> FHY3/FAR1 family, and FAR1 DNA binding domain
KK1_044235, KK1_043050, KK1_041549, KK1_034579, KK1_003614 -> Mixed, incl. Ccc1 family, and ClpP/crotonase-like domain superfamily
KK1_044160, KK1_044044, KK1_042823, KK1_034893, KK1_005198 -> VQ motif-containing protein 5/9/14, and FAR1 DNA binding domain
KK1_042187, KK1_034704, KK1_034560, KK1_033742, KK1_033646, KK1_007596 -> FAR1 DNA binding domain, and BED zinc finger
KK1_032639, KK1_029483, KK1_000053, KK1_007448, KK1_049053 -> Proton-transporting ATP synthase, stator stalk, and ATP synthase
KK1_047666, KK1_042829, KK1_041262, KK1_036841, KK1_029364, KK1_011319, KK1_049207 -> DDE transposase sub-family, and Transposase, MuDR, plant
KK1_042612, KK1_040243, KK1_039444, KK1_017862, KK1_019525, KK1_013667 -> Uncharacterized
KK1_047887, KK1_047297, KK1_046772, KK1_045937, KK1_044167, KK1_043442, KK1_040094, KK1_040063, KK1_039449, KK1_038923, KK1_038922, KK1_038852, KK1_038003, KK1_036231, KK1_035916, KK1_035601, KK1_033076, KK1_032807, KK1_032853, KK1_032737, KK1_032669, KK1_031745, KK1_031335, KK1_029210, KK1_029219, KK1_027337, KK1_024997, KK1_002072, KK1_002860, KK1_002868, KK1_002867, KK1_003294, KK1_003389, KK1_004278, KK1_014421, KK1_015756, KK1_015931, KK1_017922, KK1_019180, KK1_019691, KK1_011722, KK1_024139, KK1_022708, KK1_022724, KK1_008943, KK1_009134, KK1_009610, KK1_010423, KK1_005178, KK1_005368, KK1_006348, KK1_006553, KK1_006785, KK1_020827, KK1_049567, KK1_047762, KK1_050098, KK1_048629, KK1_048181 -> Transposase-like protein DAYSLEEPER, and hAT-like transposase, RNase-H fold
KK1_047887, KK1_047297, KK1_046772, KK1_043442, KK1_040094, KK1_040063, KK1_039449, KK1_038923, KK1_038922, KK1_038852, KK1_038003, KK1_036231, KK1_035601, KK1_033076, KK1_032807, KK1_032853, KK1_031745, KK1_031335, KK1_029210, KK1_029219, KK1_027337, KK1_024997, KK1_002072, KK1_002860, KK1_002868, KK1_002867, KK1_003294, KK1_003389, KK1_004278, KK1_014421, KK1_015756, KK1_015931, KK1_017922, KK1_019180, KK1_019691, KK1_011722, KK1_024139, KK1_022724, KK1_008943, KK1_009134, KK1_009610, KK1_010423, KK1_005178, KK1_005368, KK1_006348, KK1_006553, KK1_006785, KK1_020827, KK1_049567, KK1_047762, KK1_048629 -> Transposase-like protein DAYSLEEPER, and hAT-like transposase, RNase-H fold
KK1_047887, KK1_046772, KK1_040063, KK1_039449, KK1_038922, KK1_038852, KK1_038003, KK1_036231, KK1_033076, KK1_032807, KK1_032853, KK1_031745, KK1_029210, KK1_029219, KK1_027337, KK1_024997, KK1_002072, KK1_002860, KK1_002868, KK1_002867, KK1_003294, KK1_003389, KK1_015756, KK1_017922, KK1_019180, KK1_019691, KK1_024139, KK1_008943, KK1_009134, KK1_009610, KK1_010423, KK1_005178, KK1_005368, KK1_006348, KK1_006553, KK1_020827, KK1_049567, KK1_047762, KK1_048629 -> Transposase-like protein DAYSLEEPER, and hAT-like transposase, RNase-H fold
KK1_047887, KK1_046772, KK1_040063, KK1_039449, KK1_038922, KK1_038003, KK1_036231, KK1_032807, KK1_032853, KK1_031745, KK1_029210, KK1_029219, KK1_027337, KK1_024997, KK1_002072, KK1_002860, KK1_002868, KK1_002867, KK1_003294, KK1_003389, KK1_017922, KK1_019180, KK1_019691, KK1_008943, KK1_009134, KK1_009610, KK1_010423, KK1_005368, KK1_006348, KK1_006553, KK1_020827, KK1_049567, KK1_048629 -> Transposase-like protein DAYSLEEPER, and Ribonuclease H-like superfamily
KK1_047887, KK1_046772, KK1_040063, KK1_038922, KK1_038003, KK1_036231, KK1_032807, KK1_031745, KK1_029210, KK1_029219, KK1_027337, KK1_024997, KK1_002072, KK1_003294, KK1_003389, KK1_017922, KK1_019180, KK1_008943, KK1_009134, KK1_010423, KK1_005368, KK1_006348, KK1_006553, KK1_020827, KK1_049567, KK1_048629 -> Transposase-like protein DAYSLEEPER, and Ribonuclease H-like superfamily
KK1_047887, KK1_046772, KK1_040063, KK1_038922, KK1_038003, KK1_032807, KK1_031745, KK1_029210, KK1_029219, KK1_024997, KK1_003389, KK1_017922, KK1_019180, KK1_009134, KK1_010423, KK1_005368, KK1_006553, KK1_020827, KK1_049567 -> Mixed, incl. Transposase-like protein DAYSLEEPER, and hAT-like transposase, RNase-H fold
KK1_047887, KK1_046772, KK1_038922, KK1_038003, KK1_032807, KK1_029210, KK1_029219, KK1_024997, KK1_003389, KK1_009134, KK1_006553, KK1_020827, KK1_049567 -> Mixed, incl. Transposase-like protein DAYSLEEPER
KK1_046772, KK1_032807, KK1_029219, KK1_003389, KK1_009134, KK1_006553, KK1_020827 -> Mixed, incl. Transposase-like protein DAYSLEEPER
KK1_047887, KK1_038922, KK1_038003, KK1_029210, KK1_024997, KK1_049567 -> Mixed, incl. Transposase-like protein DAYSLEEPER
KK1_036231, KK1_003294, KK1_008943, KK1_006348, KK1_048629 -> Transposase-like protein DAYSLEEPER
KK1_039449, KK1_032853, KK1_002860, KK1_002868, KK1_002867, KK1_019691, KK1_009610 -> Mixed, incl. Transposase-like protein DAYSLEEPER
KK1_047297, KK1_040094, KK1_031335, KK1_004278, KK1_014421, KK1_011722 -> hAT-like transposase, RNase-H fold, and Transposase-like protein DAYSLEEPER
KK1_037379, KK1_011248, KK1_005325, KK1_050059, KK1_048242 -> Mixed, incl. ATP synthase, F0 complex, subunit A, bacterial/mitochondria, and ATPase, OSCP/delta subunit
KK1_045937, KK1_035916, KK1_032737, KK1_032669, KK1_022708, KK1_048181 -> BED zinc finger, and hAT-like transposase, RNase-H fold
KK1_039549, KK1_029180, KK1_028921, KK1_024326, KK1_001846, KK1_001844, KK1_048630 -> hAT-like transposase, RNase-H fold, and Minus-end-directed microtubule motor activity
KK1_040764, KK1_031164, KK1_000653, KK1_015224, KK1_015480 -> BED zinc finger, and hAT-like transposase, RNase-H fold
KK1_047959, KK1_045940, KK1_045939, KK1_045938, KK1_043554, KK1_042520, KK1_041723, KK1_032261, KK1_031672, KK1_030751, KK1_024815, KK1_000099, KK1_002866, KK1_003604, KK1_018703, KK1_011542, KK1_012134, KK1_024000, KK1_008988 -> Mixed, incl. SUMO is transferred from E1 to E2 (UBE2I, UBC9), and BED zinc finger
KK1_047959, KK1_045939, KK1_045938, KK1_043554, KK1_042520, KK1_041723, KK1_030751, KK1_024815, KK1_003604, KK1_018703 -> BED zinc finger, and PRC1 complex
KK1_047959, KK1_045939, KK1_042520, KK1_030751, KK1_003604 -> PRC1 complex, and BED zinc finger
KK1_045940, KK1_032261, KK1_031672, KK1_000099, KK1_002866, KK1_011542, KK1_024000 -> Mixed, incl. SUMO is transferred from E1 to E2 (UBE2I, UBC9), and Transposase-like protein DAYSLEEPER
KK1_044736, KK1_037545, KK1_036682, KK1_023023, KK1_006773 -> Minus-end-directed microtubule motor activity, and hAT-like transposase, RNase-H fold
KK1_049374, KK1_048833, KK1_047782, KK1_045935, KK1_043355, KK1_035780, KK1_034319, KK1_049101, KK1_035781, KK1_048348, KK1_049387 -> Mostly uncharacterized, incl. Protein TAR1, and SUMO is transferred from E1 to E2 (UBE2I, UBC9)
KK1_048833, KK1_047782, KK1_043355, KK1_035780, KK1_048348, KK1_049387 -> Mixed, incl. Protein TAR1, and SUMO is transferred from E1 to E2 (UBE2I, UBC9)
atpI, atpA, KK1_025947, AtpB, KK1_008212 -> ATPase, F1/V1/A1 complex, alpha/beta subunit, N-terminal domain superfamily, and ATP synthase
